Organism: Streptococcus ictaluri 707-05. Proteins placed by automatic annotation (unreviewed entries).

Other members. Genes: rfbD (STRIC_1491, G5K3W7)

Pathway: dTDP-L-rhamnose biosynthesis (carbohydrate biosynthesis) in Streptococcus ictaluri 707-05.
